Regulon: GPECTOR_31g305 targets
Species: Gonium pectorale
Database: PlantRegMap
Method: promoter scan with the factor's binding motif, no further support

Genes with the motif in their promoter (141):
GPECTOR_4g907, GPECTOR_226g501, GPECTOR_14g189, GPECTOR_961g227, GPECTOR_9g529, GPECTOR_71g554, GPECTOR_20g534, GPECTOR_17g975, GPECTOR_19g311, GPECTOR_52g34, GPECTOR_2g1177, GPECTOR_6g527, GPECTOR_19g349, GPECTOR_20g555, GPECTOR_65g165, GPECTOR_100g8, GPECTOR_572g612, GPECTOR_43g923, GPECTOR_21g716, GPECTOR_6g871, GPECTOR_287g767, GPECTOR_3g160, GPECTOR_1g408, GPECTOR_21g717, GPECTOR_4g933,
GPECTOR_17g976, GPECTOR_139g677, GPECTOR_16g564, GPECTOR_3g524, GPECTOR_94g642, GPECTOR_38g363, GPECTOR_1g232, GPECTOR_11g234, GPECTOR_7g1089, GPECTOR_78g59, GPECTOR_100g9, GPECTOR_6g503, GPECTOR_61g842, GPECTOR_4g988, GPECTOR_38g304, GPECTOR_97g757, GPECTOR_8g389, GPECTOR_27g659, GPECTOR_352g107, GPECTOR_6g898, GPECTOR_53g80, GPECTOR_5g333, GPECTOR_57g490, GPECTOR_21g618, GPECTOR_36g88,
GPECTOR_12g553, GPECTOR_15g280, GPECTOR_40g554, GPECTOR_16g750, GPECTOR_8g387, GPECTOR_331g56, GPECTOR_30g285, GPECTOR_8g55, GPECTOR_1g690, GPECTOR_21g726, GPECTOR_7g1325, GPECTOR_20g485, GPECTOR_1985g1013, GPECTOR_90g517, GPECTOR_24g174, GPECTOR_71g544, GPECTOR_2g975, GPECTOR_32g419, GPECTOR_111g244, GPECTOR_41g708, GPECTOR_14g128, GPECTOR_57g498, GPECTOR_6g531, GPECTOR_449g344, GPECTOR_10g782,
GPECTOR_37g198, GPECTOR_4g977, GPECTOR_192g310, GPECTOR_108g185, GPECTOR_20g484, GPECTOR_2g1000, GPECTOR_1g383, GPECTOR_22g781, GPECTOR_136g631, GPECTOR_14g37, GPECTOR_8g94, GPECTOR_12g393, GPECTOR_512g482, GPECTOR_16g735, GPECTOR_122g467, GPECTOR_101g31, GPECTOR_31g404, GPECTOR_20g448, GPECTOR_10g833, GPECTOR_16g734, GPECTOR_7g1184, GPECTOR_11g138, GPECTOR_766g935, GPECTOR_27g648, GPECTOR_192g309,
GPECTOR_4g566, GPECTOR_74g685, GPECTOR_24g260, GPECTOR_42GAS30, GPECTOR_47g341, GPECTOR_3g525, GPECTOR_3g239, GPECTOR_3g405, GPECTOR_26g496, GPECTOR_7g1044, GPECTOR_136g630, GPECTOR_11g79, GPECTOR_10g989, GPECTOR_21g642, GPECTOR_1g922, GPECTOR_17g862, GPECTOR_20g396, GPECTOR_3g238, GPECTOR_15g373, GPECTOR_31g357, GPECTOR_33g672, GPECTOR_68g360, GPECTOR_8g134, GPECTOR_10g864, GPECTOR_1057g333,
GPECTOR_287g768, GPECTOR_3g487, GPECTOR_19g196, GPECTOR_6g812, GPECTOR_8g133, GPECTOR_37g221, GPECTOR_8g54, GPECTOR_12g447, GPECTOR_1043g318, GPECTOR_13g634, GPECTOR_43g924, GPECTOR_18g103, GPECTOR_617g704, GPECTOR_26g495, GPECTOR_723g880, GPECTOR_318g18
